# RNA biosynthesis > transcriptional regulation > Homeobox  transcription factor superfamily > transcription factor (KNOX)

Organism: Lactuca sativa
Source: MapMan bin assignment (PLAZA 5.0)

Genes assigned to this bin (10):
- Lsat_1_v5_gn_5_15140
- Lsat_1_v5_gn_4_61641
- Lsat_1_v5_gn_6_12720
- Lsat_1_v5_gn_6_108340
- Lsat_1_v5_gn_6_20120
- Lsat_1_v5_gn_6_115500
- Lsat_1_v5_gn_7_15020
- Lsat_1_v5_gn_3_4341
- Lsat_1_v5_gn_4_4840
- Lsat_1_v5_gn_8_63201

Identifier: 15.5.3.4
Parent bin: RNA biosynthesis > transcriptional regulation > Homeobox  transcription factor superfamily
